Cysteine Metabolism in Brevibacillus thermoruber 423
Subsystem of EMBL GEMs Brevibacillus thermoruber 423, a genome-scale metabolic model of Brevibacillus thermoruber 423. It holds 13 reactions and 18 genes.
The model file names no subsystems; reactions are grouped by the subsystem or pathway that their identifiers have in BiGG, VMH, KEGG or MetaCyc, so a group may be only a fragment of its pathway.

1. Alanyl aminopeptidase (cys-gly) (AMPTASECG), EC 3.4.13.18
   Cys-Gly + H2O -> L-Cysteine + Glycine  (cytosol)
   Genes: WP_029097423.1 or WP_029098417.1

2. Cysteine synthase  Thiosulfate (AHSERL4), EC 2.5.1.47, 2.5.1.49, 4.2.99.8
   O-Acetyl-L-serine + Reduced thioredoxin + Thiosulfate <-> Acetate + L-Cysteine + H+ + Sulfite + Oxidized thioredoxin  (cytosol)
   Genes: WP_029097963.1

3. Cysteine Desulfhydrase (CYSDS), EC 4.4.1.8
   L-Cysteine + H2O -> Hydrogen sulfide + Ammonium + Pyruvate  (cytosol)
   Genes: WP_029099914.1 or WP_051188183.1

4. Cysteine synthase (CYSS), EC 2.5.1.65
   O-Acetyl-L-serine + Hydrogen sulfide -> Acetate + L-Cysteine + H+  (cytosol)
   Genes: WP_029097577.1 or WP_029097963.1 or WP_029100965.1 or WP_035289689.1 or WP_051188204.1

5. Cysteine desulfurase (CYSDSF)
   L-Cysteine -> L-Alanine + Sulfur  (cytosol)
   Genes: WP_029097423.1

6. Cysteine transaminase (CYSTA), EC 2.6.1.3
   2-Oxoglutarate + L-Cysteine <-> L-Glutamate + Mercaptopyruvate  (cytosol)
   Genes: WP_029098321.1

7. Cysteine synthase (CYSS_2), EC 2.5.1.47, 2.5.1.65
   O-Acetyl-L-serine + Hydrogen sulfide -> Acetate + L-Cysteine  (cytosol)
   Genes: WP_029097963.1

8. Sulfate adenyltransferase (SADT2), EC 2.7.7.4
   ATP + GTP + H2O + Sulfate -> Adenosine 5'-phosphosulfate + GDP + Phosphate + Diphosphate  (cytosol)
   Genes: WP_029101073.1

9. Adenylyl-sulfate kinase (ADSK), EC 2.7.1.25
   Adenosine 5'-phosphosulfate + ATP -> ADP + H+ + 3'-Phosphoadenylyl sulfate  (cytosol)
   Genes: WP_029098661.1 or WP_029101036.1

10. Phosphoadenylyl-sulfate reductase (thioredoxin) (PAPSR), EC 1.8.4.8
   3'-Phosphoadenylyl sulfate + Reduced thioredoxin -> 2 H+ + Adenosine 3',5'-bisphosphate + Sulfite + Oxidized thioredoxin  (cytosol)
   Genes: WP_029097597.1 or WP_029098659.1

11. 3',5'-bisphosphate nucleotidase (BPNT), EC 3.1.3.7
   H2O + Adenosine 3',5'-bisphosphate -> AMP + Phosphate  (cytosol)
   Genes: WP_035289904.1

12. Serine O-acetyltransferase (SERAT), EC 2.3.1.30
   Acetyl-CoA + L-Serine <-> O-Acetyl-L-serine + CoA  (cytosol)
   Genes: WP_029101036.1 or WP_029101093.1

13. O-acetyl-L-serine sulfhydrylase (SLCYSS), EC 2.5.1.47
   O-Acetyl-L-serine + Thiosulfate -> Acetate + S-Sulfo-L-cysteine  (cytosol)
   Genes: WP_029097963.1 or WP_029098949.1 or WP_029099914.1

Genes: WP_029098661.1, WP_029101036.1, WP_029097963.1, WP_029097423.1, WP_029098417.1, WP_035289904.1, WP_029099914.1, WP_051188183.1, WP_029097577.1, WP_029100965.1, WP_035289689.1, WP_051188204.1, WP_029098321.1, WP_029097597.1, WP_029098659.1, WP_029101073.1, WP_029101093.1, WP_029098949.1